Organism: Mus musculus (translated from human by orthology)
Evidence: text mining, prediction, high-throughput screens or automatic expansion of pathway diagrams; not curated as such by hand

Text-mined or predicted regulation:
Transcription factors without a cited paper, each regulates transcription of [this gene product]: Bhlhe22, Ebf1, Epas1, Klf1, Nrf1, Pax5, Zkscan1 [ReMap, DoRothEA confidence D]; Ctcf [ENCODE-proximal, PAZAR, DoRothEA confidence D]; E2f1 [ENCODE-proximal, RegNetwork, TRED, DoRothEA confidence D]; E2f4, Egr1, Mitf, Tfap2c [PAZAR, DoRothEA confidence D]; Ets1 [HOCOMOCO, PAZAR, DoRothEA confidence C]; Vdr [ARACNe-GTEx, HOCOMOCO, PAZAR, DoRothEA confidence B]

Target: Relt
Identifier: Q8BX43
Protein name: Tumor necrosis factor receptor superfamily member 19L